# Cell cycle organisation > organelle division > plastid division > regulatory protein (GC1/SulA)

Organism: Aquilegia oxysepala
Source: MapMan bin assignment (PLAZA 5.0)

Genes assigned to this bin (1):
- Aqoxy6G02357

Identifier: 13.6.1.5
Parent bin: Cell cycle organisation > organelle division > plastid division
